A KEGG organism pathway
Organism: Aquicella siphonis (Prokaryotes > Bacteria > other Gammaproteobacteria > Aquicella)
The steps and any description are KEGG's general ones. This genome's genes are matched to them by orthology.

## Reaction sequence 1
1) L-Glutamate => L-Glutamyl-tRNA(Glu). tRNA(Glu) + L-Glutamate + ATP <=> L-Glutamyl-tRNA(Glu) + Diphosphate + AMP (R05578, EC 6.1.1.17). Catalysed by glutamyl-tRNA synthetase: gltX_2 (AQUSIP_18350).
2) L-Glutamyl-tRNA(Glu) => (S)-4-Amino-5-oxopentanoate. L-Glutamyl-tRNA(Glu) + NADPH + H+ <=> (S)-4-Amino-5-oxopentanoate + tRNA(Glu) + NADP+ (R04109, EC 1.2.1.70). Catalysed by glutamyl-tRNA reductase: hemA (AQUSIP_20190).
3) (S)-4-Amino-5-oxopentanoate => 5-Aminolevulinate. 5-Aminolevulinate <=> (S)-4-Amino-5-oxopentanoate (R02272, EC 5.4.3.8). Catalysed by glutamate-1-semialdehyde 2,1-aminomutase: hemL (AQUSIP_19560).
4) 5-Aminolevulinate => Porphobilinogen. 2 5-Aminolevulinate <=> Porphobilinogen + 2 H2O (R00036, EC 4.2.1.24). Catalysed by porphobilinogen synthase: hemB (AQUSIP_25510).
5) Porphobilinogen => Hydroxymethylbilane. 4 Porphobilinogen + H2O <=> Hydroxymethylbilane + 4 Ammonia (R00084, EC 2.5.1.61). Catalysed by hydroxymethylbilane synthase: hemC (AQUSIP_00900).
6) Hydroxymethylbilane => Uroporphyrinogen III. Hydroxymethylbilane <=> Uroporphyrinogen III + H2O (R03165, EC 4.2.1.75). Catalysed by uroporphyrinogen-III synthase: hemD (AQUSIP_00910).
7) Uroporphyrinogen III => Coproporphyrinogen III. Uroporphyrinogen III <=> Coproporphyrinogen III + 4 CO2 (R03197, EC 4.1.1.37). Catalysed by uroporphyrinogen decarboxylase: hemE (AQUSIP_03580).
8) Coproporphyrinogen III => Protoporphyrinogen IX. Coproporphyrinogen III + Oxygen <=> Protoporphyrinogen IX + 2 CO2 + 2 H2O (R03220, EC 1.3.3.3). Catalysed by coproporphyrinogen III oxidase: hemF (AQUSIP_13530).
9) Protoporphyrinogen IX => Protoporphyrin. Protoporphyrinogen IX + 3 Acceptor <=> Protoporphyrin + 3 Reduced acceptor (R12605, EC 1.3.99.-). Catalysed by protoporphyrinogen IX oxidase: AQUSIP_19530.
10) Protoporphyrin => Heme. Protoporphyrin + Fe2+ <=> Heme + 2 H+ (R00310, EC 4.98.1.1). Catalysed by protoporphyrin/coproporphyrin ferrochelatase: hemH (AQUSIP_12090).

## Further reactions
  Uroporphyrinogen III => Precorrin 2. 2 S-Adenosyl-L-methionine + Uroporphyrinogen III <=> 2 S-Adenosyl-L-homocysteine + Precorrin 2 (R03194, EC 2.1.1.107). Catalysed by uroporphyrin-III C-methyltransferase: hemX (AQUSIP_00920).
  Cob(II)yrinate a,c diamide => Adenosyl cobyrinate a,c diamide. 2 ATP + 2 Cob(II)yrinate a,c diamide + [Reduced NADPH---hemoprotein reductase] <=> 2 Triphosphate + 2 Adenosyl cobyrinate a,c diamide + [Oxidized NADPH---hemoprotein reductase] (R12184, EC 2.5.1.17). Catalysed by cob(I)alamin adenosyltransferase: yvqK (AQUSIP_05670).
  Coproporphyrin III => Fe-coproporphyrin III. Fe-coproporphyrin III + 2 H+ <=> Coproporphyrin III + Fe2+ (R11329, EC 4.99.1.9). Catalysed by protoporphyrin/coproporphyrin ferrochelatase: hemH.
  Cob(I)yrinate a,c diamide => Adenosyl cobyrinate a,c diamide. Cob(I)yrinate a,c diamide + ATP <=> Adenosyl cobyrinate a,c diamide + Triphosphate (R05220, EC 2.5.1.17). Catalysed by cob(I)alamin adenosyltransferase: yvqK.
  Uroporphyrinogen I => Coproporphyrinogen I. Uroporphyrinogen I <=> Coproporphyrinogen I + 4 CO2 (R04972, EC 4.1.1.37). Catalysed by uroporphyrinogen decarboxylase: hemE.
  Heme => Heme O. Heme + H2O + trans,trans-Farnesyl diphosphate <=> Heme O + Diphosphate (R07411, EC 2.5.1.141). Catalysed by heme o synthase: cyoE (AQUSIP_21330).
  Heme O => Heme A. Heme O + H2O + 2 Acceptor <=> Heme A + 2 Reduced acceptor (R07412, EC 1.17.99.9). Catalysed by heme a synthase: ctaA (AQUSIP_21320).
  Heme => Biliverdin + Fe2+. Heme + 6 Reduced ferredoxin + 3 Oxygen + 6 H+ <=> Biliverdin + Fe2+ + CO + 6 Oxidized ferredoxin + 3 H2O (R11579, EC 1.14.15.20). Catalysed by heme oxygenase (biliverdin-producing, ferredoxin): hmuO (AQUSIP_01960).
  Cob(I)alamin => Cobamide coenzyme. ATP + Cob(I)alamin <=> Triphosphate + Cobamide coenzyme (R01492, EC 2.5.1.17). Catalysed by cob(I)alamin adenosyltransferase: yvqK.
  Cobinamide => Adenosyl cobinamide. ATP + Cobinamide <=> Triphosphate + Adenosyl cobinamide (R07268, EC 2.5.1.17). Catalysed by cob(I)alamin adenosyltransferase: yvqK.

Name of this pathway: Porphyrin metabolism - Aquicella siphonis
KEGG pathway asip00860
Class: Metabolism > Metabolism of cofactors and vitamins

Porphyrins are a group of chemical compounds with the backbone ring structure consisting of four linked pyrrole units. Metal complexes of porphyrins, as well as those of corrinoids with the one-carbon shorter ring structure, play important biological roles. They include iron-containing heme, magnesium-containing chlorophyll, nickel-containing coenzyme F430 and cobalt-containing cobamide (such as vitamin B12 coenzyme) as shown in this map.

## Modules complete in this genome
  Heme biosynthesis, plants and bacteria, glutamate => heme (M00121)
